Oxidative phosphorylation in Methylobacterium currus

Class: Energy metabolism. Proteins placed by automatic annotation (unreviewed entries).

Member: cytochrome-c oxidase (EC 7.1.1.9). Genes: ctaD (DA075_22820, A0A2R4WPB1), ccoN (DA075_29630, A0A2R4WSJ6)
  4 Fe(II)-[cytochrome c] + O2 + 8 H(+)(in) = 4 Fe(III)-[cytochrome c] + 2 H2O + 4 H(+)(out) [RHEA:11436]
Other members. Genes: ccoP (DA075_29615, A0A2R4WUG6)
